(S)-allantoin degradation in Aedes aegypti

Class: Nitrogen metabolism. Proteins placed by automatic annotation (unreviewed entries).

Sub-pathway: allantoate from (S)-allantoin
Step 1 of 1: allantoinase (EC 3.5.2.5). Genes: 5569474 (Q171F8)
  (S)-allantoin + H2O = allantoate + H(+) [RHEA:17029]

Not placed at a step:
Other members. Genes: ALN (A9XTM9)
